Organism: Fonticella tunisiensis. Proteins placed by automatic annotation (unreviewed entries).

Sub-pathway: CoA from (R)-pantothenate
Step 1 of 5: pantothenate kinase (EC 2.7.1.33). Genes: coaX (EDD71_13122, A0A4R7K8N3)
  (R)-pantothenate + ATP = (R)-4'-phosphopantothenate + ADP + H(+) [RHEA:16373]
Step 3 of 5: phosphopantothenoylcysteine decarboxylase (EC 4.1.1.36); phosphopantothenate--cysteine ligase (CTP) (EC 6.3.2.5). Genes: coaBC (EDD71_106127, A0A4R7KU01)
  N-[(R)-4-phosphopantothenoyl]-L-cysteine + H(+) = (R)-4'-phosphopantetheine + CO2 [RHEA:16793]
  (R)-4'-phosphopantothenate + L-cysteine + CTP = N-[(R)-4-phosphopantothenoyl]-L-cysteine + CMP + diphosphate + H(+) [RHEA:19397]
Step 4 of 5: pantetheine-phosphate adenylyltransferase (EC 2.7.7.3). Genes: coaD (EDD71_106107, A0A4R7KTY4)
  (R)-4'-phosphopantetheine + ATP + H(+) = 3'-dephospho-CoA + diphosphate [RHEA:19801]
Step 5 of 5: dephospho-CoA kinase (EC 2.7.1.24). Genes: coaE (EDD71_10889, A0A4R7KTH1)
  3'-dephospho-CoA + ATP = ADP + CoA + H(+) [RHEA:18245]

Pathway: coenzyme A biosynthesis (cofactor biosynthesis) in Fonticella tunisiensis.
